GMP biosynthesis via salvage pathway in Glaesserella parasuis SH0165

Class: Purine metabolism. Proteins placed by automatic annotation (unreviewed entries).

Sub-pathway: GMP from guanine
Step 1 of 1: hypoxanthine phosphoribosyltransferase (EC 2.4.2.8); xanthine phosphoribosyltransferase (EC 2.4.2.22). Genes: gpt (HAPS_1466, B8F6S7)
  IMP + diphosphate = hypoxanthine + 5-phospho-alpha-D-ribose 1-diphosphate [RHEA:17973]
  GMP + diphosphate = guanine + 5-phospho-alpha-D-ribose 1-diphosphate [RHEA:25424]
  XMP + diphosphate = xanthine + 5-phospho-alpha-D-ribose 1-diphosphate [RHEA:10800]
